very long chain fatty acid biosynthesis II

Organism: Camellia sinensis
Source: TeaCyc enzyme list, placed on PMN pathways by enzyme name (computationally predicted pathway/genome database)

Identifier: PWY-7036
Synonyms: cerotate biosynthesis; hexacosanoate biosynthesis
Pathway class: Fatty Acid Biosynthesis
Linked pathways: stearoyl-CoA -> stearate biosynthesis; cerotoyl-CoA -> sphingolipid biosynthesis (yeast)
Evidence in the reference record: computational

Summary (from the reference record of this pathway):
General Background Fatty acids are carboxylic acids with a long unbranched aliphatic tail. Even though fatty acids derived from natural fats and oils are usually at least 8 carbon atoms long, carboxylic acids as short as n-butanoate (4 carbon atoms) are considered to be fatty acids. Fatty acids are often classified into four groups by their lengths: Short-chain fatty acids (SCFA) are fatty acids with aliphatic tails of fewer than six carbons. Medium-chain fatty acids (MCFA) are fatty acids with aliphatic tails of 6-12 carbons. Long-chain fatty acids (LCFA) are fatty acids with aliphatic tails of 13-21 carbons. Very-long-chain fatty acids (VLCFA) are fatty acids with aliphatic tails of 22 carbons or longer. Very-long-chain fatty acids are components of eukaryotic cells and are involved in many different physiological functions in different organisms. They are abundant in some tissues, for example as constituents of myelin in the brain or of storage triacylglycerols in plant seeds, and are components of plant cuticular waxes [PMID 14581464] (see cuticular wax biosynthesis), of sphingolipids [PMID 16730802], and of the lipid barrier of the skin. They are also involved in the pathways for protein trafficking and for the synthesis of the glycosylphostphatidylinositol (GPI) lipid anchor [PMID 16980694]. About This Pathway VLCFAs are synthesized in eukaryotes in the endoplasmic reticulum (ER) by a membrane-bound enzyme complex known as the elongase [PMID 10907783]. This complex catalyzes the sequential additions of C2 moieties from malonyl-CoA to preformed C18 acyl groups derived from the de novo fatty acid biosynthesis pathway. Each elongation cycle is composed of 4 reactions: condensation of a long-chain acyl-CoA and malonyl-CoA to form a 3-oxoacyl-CoA, reduction to a 3-hydroxyacyl-CoA, dehydration to a trans-2-enoyl-CoA, and a final reduction to yield a chain-elongated fatty acyl-CoA [PMID 16950653, 16564093]. While the reactions catalyzed by the elongase are similar to those of de novo fatty acid biosynthesis (see palmitate biosynthesis I (animals) and palmitate biosynthesis II (bacteria and plants)), there are several differences between the elongase complex and the fatty acid synthase (FAS) complex. In animals and yeast all of the functions of FAS are present in either one (mammals) or two (yeast) large multidomain subunits (see human fatty acid synthase and yeast fatty acid synthase). The elongase, on the other hand, is composed of four enzymes that catalyze independent reactions, similarly to the bacterial/plants FAS systems. In addition, the elongase always utilizes malonyl-CoA as the C2 donor unit, while FAS uses either malonyl-CoA (in yeast and animals) or amlonyl-[acp] in bacteria and plants. The elongase accepts long-chain fatty acids [usually palmitate(C16) or stearate (C18)] made by the cytosolic fatty acid synthase complex, and produces arachidate (C20), behenate (C22), lignocerate (C24), cerotate (26) or even longer acids. The four enzymes that form the elongase complex are very-long-chain 3-oxoacyl-CoA synthase or condensing enzyme [PMID 11341960], very-long-chain 3-oxoacyl-CoA reductase, very-long-chain 3-hydroxyacyl-CoA dehydratase and very-long-chain enoyl-CoA reductase. While only one enzyme catalyzes each of the last three reactions of the cycle (respectively), the first step (the condensation of the 2 carbons from malonyl-CoA to the nascent acyl-CoA) is catalyzed by several different enzymes, each of which has a different preference for its substrates (for example, in yeast both the ELO2 and ELO3 genes encode condensing enzymes that participate in the elongase complex). These enzymes, which are also the rate-limiting step in the cycle, thus determine the length of the final acyl-CoA produced by the complex they participate in [PMID 11113186].

Reaction steps:
1. stearoyl-CoA + malonyl-CoA + H+ => 3-oxoicosanoyl-CoA + CO2 + coenzyme A (EC 2.3.1.199; RXN-13294)
   no enzyme is linked to this step in the database
2. 3-oxoicosanoyl-CoA + NADPH + H+ => (3R)-3-hydroxy-arachidoyl-CoA + NADP+ (EC 1.1.1.330; RXN-13298)
   no enzyme is linked to this step in the database
3. (3R)-3-hydroxy-arachidoyl-CoA => trans-arachido-2-enoyl-CoA + H2O (EC 4.2.1.134; RXN-13302)
   enzyme: 3-hydroxy-arachidoyl-CoA dehydratase, encoded by CSS0009628
4. trans-arachido-2-enoyl-CoA + NADPH + H+ => arachidoyl-CoA + NADP+ (EC 1.3.1.93; RXN-13306)
   no enzyme is linked to this step in the database
5. arachidoyl-CoA + malonyl-CoA + H+ => 3-oxo-behenoyl-CoA + CO2 + coenzyme A (EC 2.3.1.199; RXN-13295)
   no enzyme is linked to this step in the database
6. 3-oxo-behenoyl-CoA + NADPH + H+ => (3R)-3-hydroxy-behenoyl-CoA + NADP+ (EC 1.1.1.330; RXN-13299)
   no enzyme is linked to this step in the database
7. (3R)-3-hydroxy-behenoyl-CoA => trans-docos-2-enoyl-CoA + H2O (EC 4.2.1.134; RXN-13303)
   enzyme: 3-hydroxy-behenoyl-CoA dehydratase, encoded by CSS0009628
8. trans-docos-2-enoyl-CoA + NADPH + H+ => docosanoyl-CoA + NADP+ (EC 1.3.1.93; RXN-13307)
   no enzyme is linked to this step in the database
9. docosanoyl-CoA + malonyl-CoA + H+ => 3-oxo-lignoceroyl-CoA + CO2 + coenzyme A (EC 2.3.1.199; RXN-13297)
   no enzyme is linked to this step in the database
10. 3-oxo-lignoceroyl-CoA + NADPH + H+ => (3R)-3-hydroxy-lignoceroyl-CoA + NADP+ (EC 1.1.1.330; RXN-13300)
   no enzyme is linked to this step in the database
11. (3R)-3-hydroxy-lignoceroyl-CoA => trans-lignocer-2-enoyl-CoA + H2O (EC 4.2.1.134; RXN-13304)
   enzyme: 3-hydroxy-lignoceroyl-CoA dehydratase, encoded by CSS0009628
12. trans-lignocer-2-enoyl-CoA + NADPH + H+ => lignoceroyl-CoA + NADP+ (EC 1.3.1.93; RXN-13308)
   no enzyme is linked to this step in the database
13. lignoceroyl-CoA + malonyl-CoA + H+ => 3-oxo-cerotoyl-CoA + CO2 + coenzyme A (EC 2.3.1.199; RXN-13296)
   no enzyme is linked to this step in the database
14. 3-oxo-cerotoyl-CoA + NADPH + H+ => (3R)-3-hydroxy-cerotoyl-CoA + NADP+ (EC 1.1.1.330; RXN-13301)
   no enzyme is linked to this step in the database
15. (3R)-3-hydroxy-cerotoyl-CoA => trans-cerot-2-enoyl-CoA + H2O (EC 4.2.1.134; RXN-13305)
   enzyme: 3-hydroxy-cerotoyl-CoA dehydratase, encoded by CSS0009628
16. trans-cerot-2-enoyl-CoA + NADPH + H+ => cerotoyl-CoA + NADP+ (EC 1.3.1.93; RXN-13309)
   no enzyme is linked to this step in the database

Genes (1): CSS0009628
